A KEGG organism pathway
Organism: Roseovarius phycicola (Prokaryotes > Bacteria > Alphaproteobacteria > Roseovarius)
The steps and any description are KEGG's general ones. This genome's genes are matched to them by orthology.
Only part of this genome's gene assignments is listed here.

[Reactions]
- 4-Methylcatechol => 2-Hydroxy-5-methyl-cis,cis-muconic semialdehyde. 4-Methylcatechol + Oxygen <=> 2-Hydroxy-5-methyl-cis,cis-muconic semialdehyde (R05295, EC 1.13.11.2). Catalysed by catechol 2,3-dioxygenase: RZ517_17140.
- 2,3-Dihydroxytoluene => 2-Hydroxy-6-keto-2,4-heptadienoate. 2,3-Dihydroxytoluene + Oxygen <=> 2-Hydroxy-6-keto-2,4-heptadienoate (R04089, EC 1.13.11.2). Catalysed by catechol 2,3-dioxygenase: RZ517_17140.

Name of this pathway: Xylene degradation - Roseovarius phycicola
KEGG pathway rphc00622
Class: Metabolism > Xenobiotics biodegradation and metabolism
